# Quorum sensing - Achromobacter veterisilvae
KEGG pathway avh02024
Organism: Achromobacter veterisilvae (Prokaryotes > Bacteria > Betaproteobacteria > Achromobacter)
Genes are placed on KEGG's reference pathway by orthology. The organism may not use every step.
Only part of this genome's gene assignments is listed here.
Class: Cellular Processes > Cellular community - prokaryotes

Genes
trpE (WHX56_06650): anthranilate synthase component I [K01657; EC 4.1.3.27]
WHX56_00775: branched-chain amino acid ABC transporter permease [K01998]
WHX56_01175: branched-chain amino acid ABC transporter permease [K01998]
WHX56_02730: branched-chain amino acid ABC transporter permease [K01998]
WHX56_04300: branched-chain amino acid ABC transporter permease [K01998]
WHX56_07610: branched-chain amino acid ABC transporter permease [K01998]
WHX56_08165: branched-chain amino acid ABC transporter permease [K01998]
WHX56_22970: branched-chain amino acid ABC transporter permease [K01998]
WHX56_30060: branched-chain amino acid ABC transporter permease [K01998]
WHX56_02170: ABC transporter substrate-binding protein [K01999]
WHX56_02190: ABC transporter substrate-binding protein [K01999]
WHX56_03180: ABC transporter substrate-binding protein [K01999]
WHX56_03235: ABC transporter substrate-binding protein [K01999]
WHX56_04280: substrate-binding domain-containing protein [K01999]
WHX56_05405: ABC transporter substrate-binding protein [K01999]
WHX56_07750: ABC transporter substrate-binding protein [K01999]
WHX56_16350: ABC transporter substrate-binding protein [K01999]
WHX56_20565: ABC transporter substrate-binding protein [K01999]
WHX56_22965: ABC transporter substrate-binding protein [K01999]
WHX56_23485: ABC transporter substrate-binding protein [K01999]
WHX56_26740: ABC transporter substrate-binding protein [K01999]
WHX56_27355: ABC transporter substrate-binding protein [K01999]
WHX56_10505: ABC transporter substrate-binding protein [K02035]
WHX56_11445: ABC transporter substrate-binding protein [K02035]
WHX56_26965: ABC transporter ATP-binding protein [K02052]
WHX56_02255: ABC transporter permease [K02053]
WHX56_26970: ABC transporter permease [K02054]
flhC (WHX56_17710): flagellar transcriptional activator FlhC [K02402]
secA (WHX56_09080): preprotein translocase subunit SecA [K03070; EC 7.4.2.8]
secB (WHX56_02620): preprotein translocase subunit SecB [K03071]
secE (WHX56_04495): preprotein translocase subunit SecE [K03073]
secG (WHX56_10790): preprotein translocase subunit SecG [K03075]
secY (WHX56_04185): preprotein translocase subunit SecY [K03076]
ffh (WHX56_00840): signal recognition particle subunit SRP54 [K03106; EC 3.6.5.4]
ftsY (WHX56_30175): fused signal recognition particle receptor [K03110]
yajC (WHX56_28250): preprotein translocase subunit YajC [K03210]
yidC (WHX56_04775): YidC/Oxa1 family membrane protein insertase [K03217]
hfq (WHX56_15130): host factor-I protein [K03666]
kdpE (WHX56_10400): two-component system, OmpR family, KDP operon response regulator KdpE [K07667]
WHX56_03210: Crp/Fnr family transcriptional regulator [K10914]
ribD (WHX56_08245): diaminohydroxyphosphoribosylaminopyrimidine deaminase / 5-amino-6-(5-phosphoribosylamino)uracil reductase [K11752; EC 3.5.4.26, 1.1.1.193]
pdeR (WHX56_16725): c-di-GMP phosphodiesterase Gmr [K14051; EC 3.1.4.52]
